L-isoleucine biosynthesis in Campylobacter massiliensis

Class: Amino-acid biosynthesis. Proteins placed by automatic annotation (unreviewed entries).

Sub-pathway: L-isoleucine from 2-oxobutanoate
Step 1 of 4: acetolactate synthase (EC 2.2.1.6). Genes: H7R39_08495 (A0A842J944), ilvN (H7R39_08490, A0A842JBF5)
  2 pyruvate + H(+) = (2S)-2-acetolactate + CO2 [RHEA:25249]
Step 2 of 4: ketol-acid reductoisomerase (NADP(+)) (EC 1.1.1.86); ketol-acid reductoisomerase [NAD(P)(+)] (EC 1.1.1.383). Genes: ilvC (H7R39_07290, A0A842J5A5)
  (2R)-2,3-dihydroxy-3-methylbutanoate + NADP(+) = (2S)-2-acetolactate + NADPH + H(+) [RHEA:22068]
  (2R,3R)-2,3-dihydroxy-3-methylpentanoate + NADP(+) = (S)-2-ethyl-2-hydroxy-3-oxobutanoate + NADPH + H(+) [RHEA:13493]
Step 3 of 4: dihydroxy-acid dehydratase (EC 4.2.1.9). Genes: ilvD (H7R39_05235, A0A842JB38)
  (2R)-2,3-dihydroxy-3-methylbutanoate = 3-methyl-2-oxobutanoate + H2O [RHEA:24809]
  (2R,3R)-2,3-dihydroxy-3-methylpentanoate = (S)-3-methyl-2-oxopentanoate + H2O [RHEA:27694]
Step 4 of 4: branched-chain-amino-acid transaminase (EC 2.6.1.42). Genes: ilvE (H7R39_04245, A0A842J4U1)
  L-isoleucine + 2-oxoglutarate = (S)-3-methyl-2-oxopentanoate + L-glutamate [RHEA:24801]
  L-leucine + 2-oxoglutarate = 4-methyl-2-oxopentanoate + L-glutamate [RHEA:18321]
  L-valine + 2-oxoglutarate = 3-methyl-2-oxobutanoate + L-glutamate [RHEA:24813]
